Organism: Macaca mulatta

Ligands in cell-cell communication lists:
DCHS1: listed by ConnectomeDB2025; inferred from the human pair; PMID 28826487

Receptor: FAT4